Organism: Mus musculus (translated from human by orthology)
Evidence: text mining, prediction, high-throughput screens or automatic expansion of pathway diagrams; not curated as such by hand

Text-mined or predicted regulation:
Pgr (Progesterone receptor) induces transcription of [this gene product] [GEREDB; PMID 18753604]
Transcription factors without a cited paper, each regulates transcription of [this gene product]: Ctcf, Fos, Foxa1, Gata3, Mitf, Tp53 [PAZAR, DoRothEA confidence D]

Target: Slc5a1
Identifier: Q9QXI6